Dimethylallyl diphosphate biosynthesis in Drosophila erecta

Class: Isoprenoid biosynthesis. Proteins placed by automatic annotation (unreviewed entries).

Sub-pathway: dimethylallyl diphosphate from isopentenyl diphosphate
Step 1 of 1: isopentenyl-diphosphate Delta-isomerase (EC 5.3.3.2). Genes: Dere\GG24520 (Dere_GG24520, B3P033)
  isopentenyl diphosphate = dimethylallyl diphosphate [RHEA:23284]
